Organism: Medicago truncatula
Source: MapMan bin assignment (PLAZA 5.0)

Genes assigned to this bin (3):
- Medtr1g043040
- Medtr1g076130
- Medtr8g005980

MapMan bin: Lipid metabolism > fatty acid biosynthesis > citrate shuttle > cytosolic NAD-dependent malate dehydrogenase
Identifier: 5.1.1.3
Parent bin: Lipid metabolism > fatty acid biosynthesis > citrate shuttle
